(R,R)-butane-2,3-diol biosynthesis in Aspergillus campestris IBT 28561

Class: Polyol metabolism. Proteins placed by automatic annotation (unreviewed entries).

Sub-pathway: (R,R)-butane-2,3-diol from pyruvate
Step 2 of 3: acetolactate decarboxylase (EC 4.1.1.5). Genes: P168DRAFT_291442 (A0A2I1D0A1)
  (2S)-2-acetolactate + H(+) = (R)-acetoin + CO2 [RHEA:21580]
